A KEGG organism pathway
Organism: Polyergus mexicanus (Eukaryotes > Animals > Insects > Hymenoptera)
The steps and any description are KEGG's general ones. This genome's genes are matched to them by orthology.

Reactions
  1D-myo-Inositol 3-phosphate => myo-Inositol. 1D-myo-Inositol 3-phosphate + H2O <=> myo-Inositol + Orthophosphate (R01187, EC 3.1.3.25). Catalysed by myo-inositol-1(or 4)-monophosphatase: 138932700, 138932701, 138939394.
  myo-Inositol + CDP-diacylglycerol => 1-Phosphatidyl-D-myo-inositol. CDP-diacylglycerol + myo-Inositol <=> CMP + 1-Phosphatidyl-D-myo-inositol (R01802, EC 2.7.8.11). Catalysed by CDP-diacylglycerol--inositol 3-phosphatidyltransferase: Pis (138934589).
  1-Phosphatidyl-D-myo-inositol => 1,2-Diacyl-sn-glycerol + Inositol 1-phosphate. 1-Phosphatidyl-D-myo-inositol + H2O <=> Inositol 1-phosphate + 1,2-Diacyl-sn-glycerol (R03332, EC 3.1.4.11). Catalysed by phosphatidylinositol phospholipase C, gamma-1: Sl (138933673); phosphatidylinositol phospholipase C, beta: 138938217, Plc21c (138940127), 138944925; phosphatidylinositol phospholipase C, epsilon: 138932762.
  Inositol 1-phosphate => myo-Inositol. Inositol 1-phosphate + H2O <=> myo-Inositol + Orthophosphate (R01185, EC 3.1.3.25). Catalysed by myo-inositol-1(or 4)-monophosphatase: 138932700, 138932701, 138939394.
  1,2-Diacyl-sn-glycerol => Phosphatidate. ATP + 1,2-Diacyl-sn-glycerol <=> ADP + Phosphatidate (R02240, EC 2.7.1.107). Catalysed by diacylglycerol kinase (ATP): Dgkepsilon (138935717), 138936177, 138936542, Rdga (138939066), Dgk (138943374).
  Phosphatidate => CDP-diacylglycerol. CTP + Phosphatidate <=> Diphosphate + CDP-diacylglycerol (R01799, EC 2.7.7.41). Catalysed by phosphatidate cytidylyltransferase: Cds (138935231).
  1-Phosphatidyl-D-myo-inositol => 1-Phosphatidyl-1D-myo-inositol 4-phosphate. ATP + 1-Phosphatidyl-D-myo-inositol <=> ADP + 1-Phosphatidyl-1D-myo-inositol 4-phosphate (R03361, EC 2.7.1.67). Catalysed by phosphatidylinositol 4-kinase A: Pi4kiiialpha (138933875); phosphatidylinositol 4-kinase type 2: 138934654; phosphatidylinositol 4-kinase B: Fwd (138937899).
  1-Phosphatidyl-1D-myo-inositol 4-phosphate => 1-Phosphatidyl-D-myo-inositol 4,5-bisphosphate. ATP + 1-Phosphatidyl-1D-myo-inositol 4-phosphate <=> ADP + 1-Phosphatidyl-D-myo-inositol 4,5-bisphosphate (R03469, EC 2.7.1.68). Catalysed by 1-phosphatidylinositol-4-phosphate 5-kinase: Pip5k59b (138940319).
  1-Phosphatidyl-D-myo-inositol 4,5-bisphosphate => D-myo-Inositol 1,4,5-trisphosphate + 1,2-Diacyl-sn-glycerol. 1-Phosphatidyl-D-myo-inositol 4,5-bisphosphate + H2O <=> D-myo-Inositol 1,4,5-trisphosphate + 1,2-Diacyl-sn-glycerol (R03435, EC 3.1.4.11). Catalysed by phosphatidylinositol phospholipase C, gamma-1: Sl; phosphatidylinositol phospholipase C, beta: 138938217, Plc21c, 138944925; phosphatidylinositol phospholipase C, epsilon: 138932762.
  D-myo-Inositol 1,4,5-trisphosphate => 1D-myo-Inositol 1,4-bisphosphate. D-myo-Inositol 1,4,5-trisphosphate + H2O <=> 1D-myo-Inositol 1,4-bisphosphate + Orthophosphate (R03394, EC 3.1.3.56). Catalysed by inositol polyphosphate 5-phosphatase INPP5A: 5ptasei (138934506).
  1D-myo-Inositol 1,4-bisphosphate => myo-Inositol 4-phosphate. 1D-myo-Inositol 1,3,4-trisphosphate + H2O <=> D-myo-Inositol 3,4-bisphosphate + Orthophosphate (R03427, EC 3.1.3.57). Catalysed by inositol polyphosphate 1-phosphatase: Ipp (138932028).
  myo-Inositol 4-phosphate => myo-Inositol. myo-Inositol 4-phosphate + H2O <=> myo-Inositol + Orthophosphate (R01186, EC 3.1.3.25). Catalysed by myo-inositol-1(or 4)-monophosphatase: 138932700, 138932701, 138939394.
  D-myo-Inositol 1,4,5-trisphosphate => 1D-myo-Inositol 1,3,4,5-tetrakisphosphate. ATP + D-myo-Inositol 1,4,5-trisphosphate <=> ADP + 1D-myo-Inositol 1,3,4,5-tetrakisphosphate (R03433, EC 2.7.1.127). Catalysed by 1D-myo-inositol-triphosphate 3-kinase: Ip3k1 (138938668).
  1D-myo-Inositol 1,3,4,5-tetrakisphosphate => 1D-myo-Inositol 1,3,4-trisphosphate. 1D-myo-Inositol 1,3,4,5-tetrakisphosphate + H2O <=> 1D-myo-Inositol 1,3,4-trisphosphate + Orthophosphate (R03430, EC 3.1.3.56). Catalysed by inositol polyphosphate 5-phosphatase INPP5A: 5ptasei.
  1D-myo-Inositol 1,3,4-trisphosphate => D-myo-Inositol 3,4-bisphosphate. 1D-myo-Inositol 1,4-bisphosphate + H2O <=> myo-Inositol 4-phosphate + Orthophosphate (R03393, EC 3.1.3.57). Catalysed by inositol polyphosphate 1-phosphatase: Ipp.
  1D-myo-Inositol 1,3,4-trisphosphate => 1D-myo-Inositol 1,3,4,6-tetrakisphosphate. ATP + 1D-myo-Inositol 1,3,4-trisphosphate <=> ADP + 1D-myo-Inositol 1,3,4,6-tetrakisphosphate (R03429, EC 2.7.1.159). Catalysed by inositol-1,3,4-trisphosphate 5/6-kinase / inositol-tetrakisphosphate 1-kinase: 138941056.
  1D-myo-Inositol 1,3,4,6-tetrakisphosphate => 1D-myo-Inositol 1,3,4,5,6-pentakisphosphate. ATP + 1D-myo-Inositol 1,3,4,6-tetrakisphosphate <=> ADP + 1D-myo-Inositol 1,3,4,5,6-pentakisphosphate (R03478, EC 2.7.1.140). Catalysed by inositol-polyphosphate multikinase: Ipk2 (138931952).
  1D-myo-Inositol 1,3,4,5,6-pentakisphosphate => Phytic acid. Phytic acid + ADP <=> 1D-myo-Inositol 1,3,4,5,6-pentakisphosphate + ATP (R05202, EC 2.7.1.158). Catalysed by inositol-pentakisphosphate 2-kinase: Ipk1 (138932425).
  Phytic acid => 1-Diphosinositol pentakisphosphate. ATP + Phytic acid <=> ADP + 1-Diphosinositol pentakisphosphate (R05799, EC 2.7.4.24). Catalysed by inositol-hexakisphosphate/diphosphoinositol-pentakisphosphate 1-kinase: L(1)g0196 (138941392).
  5-PP-InsP5 => 1D-myo-Inositol 1,5-bis(diphosphate) 2,3,4,6-tetrakisphosphate. ATP + 5-PP-InsP5 <=> ADP + 1D-myo-Inositol 1,5-bis(diphosphate) 2,3,4,6-tetrakisphosphate (R08964, EC 2.7.4.24). Catalysed by inositol-hexakisphosphate/diphosphoinositol-pentakisphosphate 1-kinase: L(1)g0196.
  1D-myo-Inositol 1,3,4,5-tetrakisphosphate => 1D-myo-Inositol 1,3,4,5,6-pentakisphosphate. ATP + 1D-myo-Inositol 1,3,4,5-tetrakisphosphate <=> ADP + 1D-myo-Inositol 1,3,4,5,6-pentakisphosphate (R10953, EC 2.7.1.151). Catalysed by inositol-polyphosphate multikinase: Ipk2.
  D-myo-Inositol 1,4,5-trisphosphate => 1D-myo-Inositol 1,4,5,6-tetrakisphosphate. ATP + D-myo-Inositol 1,4,5-trisphosphate <=> ADP + 1D-myo-Inositol 1,4,5,6-tetrakisphosphate (R05800, EC 2.7.1.151). Catalysed by inositol-polyphosphate multikinase: Ipk2.
  1D-myo-Inositol 1,4,5,6-tetrakisphosphate => 1D-myo-Inositol 1,3,4,5,6-pentakisphosphate. ATP + 1D-myo-Inositol 1,4,5,6-tetrakisphosphate <=> ADP + 1D-myo-Inositol 1,3,4,5,6-pentakisphosphate (R05801, EC 2.7.1.151). Catalysed by inositol-polyphosphate multikinase: Ipk2.
  1-Phosphatidyl-D-myo-inositol 4,5-bisphosphate => 1-Phosphatidyl-1D-myo-inositol 4-phosphate. 1-Phosphatidyl-D-myo-inositol 4,5-bisphosphate + H2O <=> 1-Phosphatidyl-1D-myo-inositol 4-phosphate + Orthophosphate (R04404, EC 3.1.3.36). Catalysed by inositol polyphosphate 5-phosphatase INPP5B/F: Ocrl (138940718); inositol polyphosphate 5-phosphatase INPP5E: Inpp5e (138937897); synaptojanin: Synj (138940165).
  1-Phosphatidyl-1D-myo-inositol 4-phosphate => 1-Phosphatidyl-1D-myo-inositol 3,4-bisphosphate. ATP + 1-Phosphatidyl-1D-myo-inositol 4-phosphate <=> ADP + 1-Phosphatidyl-1D-myo-inositol 3,4-bisphosphate (R05795, EC 2.7.1.154). Catalysed by phosphatidylinositol-4-phosphate 3-kinase: Pi3k68d (138938324); phosphoinositide-3-kinase regulatory subunit alpha/beta/delta: Pi3k21b (138940004).
  1-Phosphatidyl-1D-myo-inositol 3-phosphate => 1-Phosphatidyl-D-myo-inositol. 1-Phosphatidyl-1D-myo-inositol 3-phosphate + H2O <=> 1-Phosphatidyl-D-myo-inositol + Orthophosphate (R03363, EC 3.1.3.67). Catalysed by phosphatidylinositol-3,4,5-trisphosphate 3-phosphatase and dual-specificity protein phosphatase PTEN: Pten (138944674).
  1-Phosphatidyl-D-myo-inositol => 1-Phosphatidyl-1D-myo-inositol 3-phosphate. ATP + 1-Phosphatidyl-D-myo-inositol <=> ADP + 1-Phosphatidyl-1D-myo-inositol 3-phosphate (R03362, EC 2.7.1.137, 2.7.1.154). Catalysed by phosphatidylinositol 3-kinase: Pi3k59f (138940888); phosphatidylinositol-4-phosphate 3-kinase: Pi3k68d; phosphoinositide-3-kinase regulatory subunit alpha/beta/delta: Pi3k21b.
  1-Phosphatidyl-1D-myo-inositol 3-phosphate => 1-Phosphatidyl-1D-myo-inositol 3,5-bisphosphate. ATP + 1-Phosphatidyl-1D-myo-inositol 3-phosphate <=> ADP + 1-Phosphatidyl-1D-myo-inositol 3,5-bisphosphate (R05802, EC 2.7.1.150). Catalysed by 1-phosphatidylinositol-3-phosphate 5-kinase: Fab1 (138945057).
  1-Phosphatidyl-1D-myo-inositol 3,5-bisphosphate => 1-Phosphatidyl-1D-myo-inositol 5-phosphate. 1-Phosphatidyl-1D-myo-inositol 3,5-bisphosphate + H2O <=> 1-Phosphatidyl-1D-myo-inositol 5-phosphate + Orthophosphate (R10928, EC 3.1.3.95). Catalysed by myotubularin-related protein 1/2: Mtm (138935574); myotubularin-related protein 3/4: 138943027; myotubularin-related protein 6/7/8: Mtmr6 (138934962).
  1-Phosphatidyl-1D-myo-inositol 5-phosphate => 1-Phosphatidyl-D-myo-inositol 4,5-bisphosphate. ATP + 1-Phosphatidyl-1D-myo-inositol 5-phosphate <=> ADP + 1-Phosphatidyl-D-myo-inositol 4,5-bisphosphate (R05803, EC 2.7.1.149). Catalysed by 1-phosphatidylinositol-5-phosphate 4-kinase: Pip4k (138939463).
  1-Phosphatidyl-D-myo-inositol 4,5-bisphosphate => Phosphatidylinositol-3,4,5-trisphosphate. ATP + 1-Phosphatidyl-D-myo-inositol 4,5-bisphosphate <=> ADP + Phosphatidylinositol-3,4,5-trisphosphate (R04545, EC 2.7.1.153). Catalysed by phosphatidylinositol-4,5-bisphosphate 3-kinase catalytic subunit alpha/beta/delta: Pi3k92e (138933871); phosphoinositide-3-kinase regulatory subunit alpha/beta/delta: Pi3k21b.
  Phosphatidylinositol-3,4,5-trisphosphate => 1-Phosphatidyl-D-myo-inositol 4,5-bisphosphate. Phosphatidylinositol-3,4,5-trisphosphate + H2O <=> 1-Phosphatidyl-D-myo-inositol 4,5-bisphosphate + Orthophosphate (R04513, EC 3.1.3.67). Catalysed by phosphatidylinositol-3,4,5-trisphosphate 3-phosphatase and dual-specificity protein phosphatase PTEN: Pten.
  1-Phosphatidyl-D-myo-inositol 4,5-bisphosphate => 1-Phosphatidyl-1D-myo-inositol 5-phosphate. 1-Phosphatidyl-D-myo-inositol 4,5-bisphosphate + H2O <=> 1-Phosphatidyl-1D-myo-inositol 5-phosphate + Orthophosphate (R08981, EC 3.1.3.78). Catalysed by phosphatidylinositol-4,5-bisphosphate 4-phosphatase: 138933069.
  Phosphatidylinositol-3,4,5-trisphosphate => 1-Phosphatidyl-1D-myo-inositol 3,4-bisphosphate. Phosphatidylinositol-3,4,5-trisphosphate + H2O <=> 1-Phosphatidyl-1D-myo-inositol 3,4-bisphosphate + Orthophosphate (R09827, EC 3.1.3.36). Catalysed by inositol polyphosphate 5-phosphatase INPP5B/F: Ocrl; inositol polyphosphate 5-phosphatase INPP5E: Inpp5e; synaptojanin: Synj.
  1-Phosphatidyl-1D-myo-inositol 4-phosphate => 1,2-Diacyl-sn-glycerol + 1D-myo-Inositol 1,4-bisphosphate. 1-Phosphatidyl-1D-myo-inositol 4-phosphate + H2O <=> 1D-myo-Inositol 1,4-bisphosphate + 1,2-Diacyl-sn-glycerol (R10952, EC 3.1.4.11). Catalysed by phosphatidylinositol phospholipase C, gamma-1: Sl; phosphatidylinositol phospholipase C, beta: 138938217, Plc21c, 138944925; phosphatidylinositol phospholipase C, epsilon: 138932762.
  1-Phosphatidyl-1D-myo-inositol 4-phosphate => 1-Phosphatidyl-D-myo-inositol. 1-Phosphatidyl-1D-myo-inositol 4-phosphate + H2O <=> 1-Phosphatidyl-D-myo-inositol + Orthophosphate (R11680, EC 3.1.3.-). Catalysed by phosphatidylinositol 4-phosphatase: Sac1 (138937475); phosphatidylinositol 4-phosphatase: Sp3 (138934616).
  1-Phosphatidyl-D-myo-inositol => 1-Phosphatidyl-1D-myo-inositol 5-phosphate. ATP + 1-Phosphatidyl-D-myo-inositol <=> ADP + 1-Phosphatidyl-1D-myo-inositol 5-phosphate (R10951, EC 2.7.1.150). Catalysed by 1-phosphatidylinositol-3-phosphate 5-kinase: Fab1.

Other genes on the map
  138939991: putative inositol monophosphatase 3 [K15759; EC 3.1.3.7]
  138933749: inositol 1,4,5-trisphosphate receptor-like isoform X1 [K04958]
  Pkc53e (138934650): (RefSeq) protein kinase C isoform X1 [K02677; EC 2.7.11.13]
  138932848: calmodulin isoform X1 [K02183]
  138934763: calmodulin-like protein 4 isoform X1 [K02183]
  138936770: calmodulin [K02183]
  138934656
  138940503

This pathway is Phosphatidylinositol signaling system - Polyergus mexicanus.
KEGG pathway pmec04070
Class: Environmental Information Processing > Signal transduction
